MapMan bin: Phytohormone action > signalling peptides
Species: Asparagus officinalis
Database: MapMan bin assignment (PLAZA 5.0)
Identifier: 11.10
Parent bin: Phytohormone action
Child terms with annotated genes: Phytohormone action > signalling peptides > NCRP (non-cysteine-rich-peptide) category (39); Phytohormone action > signalling peptides > CRP (cysteine-rich-peptide) category (47)

Phytohormone action > signalling peptides > NCRP (non-cysteine-rich-peptide) category (39):
evm.TU.AsparagusV1_01.1423.V1.1, evm.TU.AsparagusV1_01.158.V1.1, evm.TU.AsparagusV1_01.2245.V1.1, evm.TU.AsparagusV1_01.2387.V1.1, evm.TU.AsparagusV1_01.3338.V1.1, evm.TU.AsparagusV1_01.525.V1.1, evm.TU.AsparagusV1_01.656.V1.1, evm.TU.AsparagusV1_02.1510.V1.1, evm.TU.AsparagusV1_02.2036.V1.1, evm.TU.AsparagusV1_02.873.V1.1, evm.TU.AsparagusV1_02.915.V1.1, evm.TU.AsparagusV1_03.1096.V1.1, evm.TU.AsparagusV1_03.1125.V1.1, evm.TU.AsparagusV1_03.1151.V1.1, evm.TU.AsparagusV1_03.1915.V1.1, evm.TU.AsparagusV1_03.406.V1.1, evm.TU.AsparagusV1_03.721.V1.1, evm.TU.AsparagusV1_03.788.V1.1, evm.TU.AsparagusV1_04.201.V1.1, evm.TU.AsparagusV1_04.202.V1.1, evm.TU.AsparagusV1_04.2511.V1.1, evm.TU.AsparagusV1_04.3530.V1.1, evm.TU.AsparagusV1_04.463.V1.1, evm.TU.AsparagusV1_05.1024.V1.1, evm.TU.AsparagusV1_05.2176.V1.1,
evm.TU.AsparagusV1_05.2241.V1.1, evm.TU.AsparagusV1_05.2856.V1.1, evm.TU.AsparagusV1_05.3223.V1.1, evm.TU.AsparagusV1_06.1012.V1.1, evm.TU.AsparagusV1_06.559.V1.1, evm.TU.AsparagusV1_07.2233.V1.1, evm.TU.AsparagusV1_07.3060.V1.1, evm.TU.AsparagusV1_07.3835.V1.1, evm.TU.AsparagusV1_08.1253.V1.1, evm.TU.AsparagusV1_08.214.V1.1, evm.TU.AsparagusV1_08.690.V1.1, evm.TU.AsparagusV1_08.820.V1.1, evm.TU.AsparagusV1_10.1893.V1.1, evm.TU.AsparagusV1_Unassigned.362.V1.1

Phytohormone action > signalling peptides > CRP (cysteine-rich-peptide) category (47):
evm.TU.AsparagusV1_01.1662.V1.1, evm.TU.AsparagusV1_01.1845.V1.1, evm.TU.AsparagusV1_01.2372.V1.1, evm.TU.AsparagusV1_01.2959.V1.1, evm.TU.AsparagusV1_01.799.V1.1, evm.TU.AsparagusV1_02.1252.V1.1, evm.TU.AsparagusV1_02.1256.V1.1, evm.TU.AsparagusV1_02.1397.V1.1, evm.TU.AsparagusV1_02.1675.V1.1, evm.TU.AsparagusV1_02.1686.V1.1, evm.TU.AsparagusV1_02.212.V1.1, evm.TU.AsparagusV1_02.413.V1.1, evm.TU.AsparagusV1_02.739.V1.1, evm.TU.AsparagusV1_03.2112.V1.1, evm.TU.AsparagusV1_03.2165.V1.1, evm.TU.AsparagusV1_03.2233.V1.1, evm.TU.AsparagusV1_03.2457.V1.1, evm.TU.AsparagusV1_03.2918.V1.1, evm.TU.AsparagusV1_03.742.V1.1, evm.TU.AsparagusV1_04.2049.V1.1, evm.TU.AsparagusV1_04.2450.V1.1, evm.TU.AsparagusV1_04.385.V1.1, evm.TU.AsparagusV1_05.1741.V1.1, evm.TU.AsparagusV1_05.3060.V1.1, evm.TU.AsparagusV1_05.3061.V1.1,
evm.TU.AsparagusV1_05.372.V1.1, evm.TU.AsparagusV1_06.1090.V1.1, evm.TU.AsparagusV1_06.1324.V1.1, evm.TU.AsparagusV1_06.1882.V1.1, evm.TU.AsparagusV1_06.1931.V1.1, evm.TU.AsparagusV1_07.1654.V1.1, evm.TU.AsparagusV1_07.2262.V1.1, evm.TU.AsparagusV1_07.2386.V1.1, evm.TU.AsparagusV1_07.2387.V1.1, evm.TU.AsparagusV1_07.2985.V1.1, evm.TU.AsparagusV1_07.320.V1.1, evm.TU.AsparagusV1_07.733.V1.1, evm.TU.AsparagusV1_08.1242.V1.1, evm.TU.AsparagusV1_08.1673.V1.1, evm.TU.AsparagusV1_08.2231.V1.1, evm.TU.AsparagusV1_08.3445.V1.1, evm.TU.AsparagusV1_10.1018.V1.1, evm.TU.AsparagusV1_Unassigned.192.V1.1, evm.TU.AsparagusV1_Unassigned.193.V1.1, evm.TU.AsparagusV1_Unassigned.264.V1.1, evm.TU.AsparagusV1_Unassigned.52.V1.1, evm.TU.AsparagusV1_Unassigned.553.V1.1
